AGORA2 Enterococcus faecalis ERR1203931: Phenylalanine metabolism
Organism: Enterococcus faecalis ERR1203931
8 reactions and 8 genes.

1. 3-deoxy-D-arabino-heptulosonate 7-phosphate synthetase (DDPA), EC 4.1.2.15
   D-Erythrose 4-phosphate + Water + Phosphoenolpyruvate -> 2-Dehydro-3-deoxy-D-arabino-heptonate 7-phosphate + hydrogenphosphate  (cytosol)
   Genes: ERR1203931.contigs.RAST.CDS.3010 and unknown genes

2. 3-dehydroquinate synthase (DHQS), EC 4.2.3.4
   2-Dehydro-3-deoxy-D-arabino-heptonate 7-phosphate -> 3-Dehydroquinate + hydrogenphosphate  (cytosol)
   Genes: ERR1203931.contigs.RAST.CDS.3009

3. 3-dehydroquinate dehydratase, irreversible (DHQTi), EC 4.2.1.10
   3-Dehydroquinate -> 3-Dehydroshikimate + Water  (cytosol)
   Genes: ERR1203931.contigs.RAST.CDS.2852

4. shikimate dehydrogenase (SHK3Dr), EC 1.1.1.25
   3-Dehydroshikimate + proton + Nicotinamide adenine dinucleotide phosphate - reduced <-> Nicotinamide adenine dinucleotide phosphate + Shikimate  (cytosol)
   Genes: ERR1203931.contigs.RAST.CDS.3011

5. shikimate kinase (SHKK), EC 2.7.1.71
   ATP + Shikimate -> ADP + proton + Shikimate 5-phosphate  (cytosol)
   Genes: ERR1203931.contigs.RAST.CDS.3005

6. 3-phosphoshikimate 1-carboxyvinyltransferase (PSCVT), EC 2.5.1.19
   Phosphoenolpyruvate + Shikimate 5-phosphate <-> 5-O-(1-Carboxyvinyl)-3-phosphoshikimate + hydrogenphosphate  (cytosol)
   Genes: ERR1203931.contigs.RAST.CDS.3006

7. chorismate synthase (CHORS), EC 4.2.3.5
   5-O-(1-Carboxyvinyl)-3-phosphoshikimate -> chorismate + hydrogenphosphate  (cytosol)
   Genes: ERR1203931.contigs.RAST.CDS.3008

8. prephenate dehydratase (PPNDH), EC 4.2.1.51
   proton + Prephenate -> Carbon dioxide + Water + keto-phenylpyruvate  (cytosol)
   Genes: ERR1203931.contigs.RAST.CDS.3004

Genes: ERR1203931.contigs.RAST.CDS.3008, ERR1203931.contigs.RAST.CDS.3010, ERR1203931.contigs.RAST.CDS.3009, ERR1203931.contigs.RAST.CDS.2852, ERR1203931.contigs.RAST.CDS.3004, ERR1203931.contigs.RAST.CDS.3006, ERR1203931.contigs.RAST.CDS.3011, ERR1203931.contigs.RAST.CDS.3005